# Cutin, suberine and wax biosynthesis - Erythranthe guttata (spotted monkey flower)
KEGG pathway egt00073
Organism: Erythranthe guttata (spotted monkey flower) (Eukaryotes > Plants > Eudicots > Lopseed family)
Projected from a reference pathway through KEGG orthologs, so not all of it need apply to this organism.
Class: Metabolism > Lipid metabolism

## Reactions
- Long-chain aldehyde => Alkane. Long-chain aldehyde <=> Alkane + CO (R09466, EC 4.1.99.5). Catalysed by aldehyde decarbonylase: 105954794, 105954795, 105952439.
- Hexadecanoic acid => 16-Hydroxypalmitate. Hexadecanoic acid + [Reduced NADPH---hemoprotein reductase] + Oxygen <=> 16-Hydroxypalmitate + [Oxidized NADPH---hemoprotein reductase] + H2O (R09451, EC 1.14.14.80, 1.14.-.-). Catalysed by fatty acid omega-hydroxylase: 105963824; long-chain fatty acid omega-monooxygenase: CYP704B1 (105967553).
- Feruloyl-CoA + 16-Hydroxypalmitate => 16-Feruloyloxypalmitate. Feruloyl-CoA + 16-Hydroxypalmitate <=> CoA + 16-Feruloyloxypalmitate (R09106, EC 2.3.1.188). Catalysed by omega-hydroxypalmitate O-feruloyl transferase: 105970618, 105974137, 105964070.
- 16-Hydroxypalmitate <=> 16-Oxopalmitate (R09448, EC 1.1.-.-). Catalysed by fatty acid omega-hydroxy dehydrogenase: HTH (105975849).
- 16-Hydroxypalmitate => 10,16-Dihydroxyhexadecanoic acid. 16-Hydroxypalmitate + NADPH + Oxygen + H+ <=> 10,16-Dihydroxyhexadecanoic acid + NADP+ + H2O (R09460, EC 1.14.-.-). Catalysed by cytochrome P450 family 77 subfamily A: 105957318, CYP77B1 (105962241).
- (9Z)-Octadecenoic acid => 18-Hydroxyoleate. (9Z)-Octadecenoic acid + [Reduced NADPH---hemoprotein reductase] + Oxygen <=> 18-Hydroxyoleate + [Oxidized NADPH---hemoprotein reductase] + H2O (R09452, EC 1.14.14.80). Catalysed by long-chain fatty acid omega-monooxygenase: CYP86A1 (105958272); long-chain fatty acid omega-monooxygenase: CYP704B1.
- 18-Hydroxyoleate <=> 18-Oxooleate (R09455, EC 1.1.-.-). Catalysed by fatty acid omega-hydroxy dehydrogenase: HTH.
- 18-Hydroxyoleate => 9,10-Epoxy-18-hydroxystearate. 18-Hydroxyoleate + Lipid hydroperoxide <=> 9,10-Epoxy-18-hydroxystearate + Alcohol (R09463, EC 1.11.2.3). Catalysed by peroxygenase: CLO4 (105966014), 105949772, 105963070.
- Docosanoic acid => 22-Hydroxydocosanoate. Docosanoic acid + NADPH + Oxygen + H+ <=> 22-Hydroxydocosanoate + NADP+ + H2O (R09454, EC 1.14.-.-). Catalysed by fatty acid omega-hydroxylase: 105967840, 105959990.
- 22-Hydroxydocosanoate <=> 22-Oxodocosanoate (R09456, EC 1.1.-.-). Catalysed by fatty acid omega-hydroxy dehydrogenase: HTH.
- (9Z)-Octadecenoic acid => 9,10-Epoxystearate. (9Z)-Octadecenoic acid + Lipid hydroperoxide <=> 9,10-Epoxystearate + Alcohol (R09462, EC 1.11.2.3). Catalysed by peroxygenase: CLO4, 105949772, 105963070.
- 9,10-Epoxystearate => 9,10-Epoxy-18-hydroxystearate. 9,10-Epoxystearate + NADPH + Oxygen + H+ <=> 9,10-Epoxy-18-hydroxystearate + NADP+ + H2O (R09453, EC 1.14.-.-). Catalysed by fatty acid omega-hydroxylase: 105972535, 105952461.
- Long-chain acyl-CoA <=> Wax ester (R09474, EC 2.3.1.20). Catalysed by diacylglycerol/phytol O-acyltransferase: PES1 (105956177), 105964089.
- Long-chain acyl-CoA => Long-chain alcohol. Long-chain acyl-CoA + 2 NADPH + 2 H+ <=> Long-chain alcohol + 2 NADP+ + CoA (R10104, EC 1.2.1.84). Catalysed by alcohol-forming fatty acyl-CoA reductase: 105953831, 105955257, 105958482, 105958484, 105958932, 105959061, 105959064, 105959065, 105959468, 105961451, 105961454, 105950545, 105950550, 105976182, 105976730.
